KDO(2)-lipid A biosynthesis in Vibrio ordalii FS-238

Class: Glycolipid biosynthesis. Proteins placed by automatic annotation (unreviewed entries).

Sub-pathway: KDO(2)-lipid A from CMP-3-deoxy-D-manno-octulosonate and lipid IV(A)
Step 3 of 4: Kdo2-lipid IVA acyltransferase (EC 2.3.1.241). Genes: lpxL (A1QS_06990, A0A853QZH5)
  an alpha-Kdo-(2->4)-alpha-Kdo-(2->6)-lipid IVA + a fatty acyl-[ACP] = an alpha-Kdo-(2->4)-alpha-Kdo-(2->6)-(acyl)-lipid IVA + holo-[ACP] [RHEA:69396]
Step 4 of 4: acyl-Kdo2-lipid IVA acyltransferase (EC 2.3.1.243). Genes: lpxM (A1QS_06985, A0A853R3B7)
  an alpha-Kdo-(2->4)-alpha-Kdo-(2->6)-(acyl)-lipid IVA + a fatty acyl-[ACP] = an alpha-Kdo-(2->4)-alpha-Kdo-(2->6)-lipid A + holo-[ACP] [RHEA:69400]

Not placed at a step:
Other members. Genes: acpP (A1QS_02235, A0A853R5I6)
